# RNA biosynthesis > RNA polymerase II-dependent transcription > transcription co-activation > SAGA complex > SPT recruitment module > assembly platform component TRA1

Organism: Brassica napus
Source: MapMan bin assignment (PLAZA 5.0)

Genes assigned to this bin (6):
- A01p02660
- C09p13660
- C01p02960
- A09p11620
- C03p58840
- A06p33500

Identifier: 15.3.4.3.3.1
Parent bin: RNA biosynthesis > RNA polymerase II-dependent transcription > transcription co-activation > SAGA complex > SPT recruitment module
